One subsystem of AGORA2 Intestinimonas butyriciproducens SRB 521 5 I, a genome-scale metabolic model of Intestinimonas butyriciproducens SRB 521 5 I, version 2.01: 3 reactions and 1 gene.
Reactions are grouped by the subsystem they have in other AGORA2 strains.

reaction | equation | compartment | EC | gene rule | PMID
Aminobutyraldehyde Dehydrogenase | 4-Aminobutanal + H2O + NAD+ -> 4-Aminobutanoate + 2 H+ + NADH | cytoplasm | 1.2.1.-, 1.2.1.19, 1.2.1.3 | Intestinimonas_butyriciproducens_SRB_521_5_I__.RAST.CDS.2870 | -
4-Aminobutyraldehyde:nad[c]+ oxidoreductase | 4-Aminobutanal + H2O + NADP+ <-> 4-Aminobutanoate + 2 H+ + NADPH | cytoplasm | 1.2.1.3 | Intestinimonas_butyriciproducens_SRB_521_5_I__.RAST.CDS.2870 | -
Beta-Aminopropion Aldehyde:NAD+ Oxidoreductase | beta-Aminopropion aldehyde + H2O + NAD+ -> beta-alanine + 2 H+ + NADH | cytoplasm | - | Intestinimonas_butyriciproducens_SRB_521_5_I__.RAST.CDS.2870 | -

Subsystem: Beta-alanine metabolism